Selenocysteinyl-tRNA(Sec) biosynthesis in Bifidobacterium leontopitheci

Class: Aminoacyl-tRNA biosynthesis. Proteins placed by automatic annotation (unreviewed entries).

Sub-pathway: L-seryl-tRNA(Sec) from L-serine and tRNA(Sec)
Step 1 of 1: serine--tRNA ligase (EC 6.1.1.11). Genes: serS (F7D09_2002, A0A6I1GM00)
  tRNA(Ser) + L-serine + ATP = L-seryl-tRNA(Ser) + AMP + diphosphate + H(+) [RHEA:12292]
  tRNA(Sec) + L-serine + ATP = L-seryl-tRNA(Sec) + AMP + diphosphate + H(+) [RHEA:42580]
